Path2Models BMID000000141771: Alanine, aspartate and glutamate metabolism
Organism: Ashbya gossypii (strain ATCC 10895 / CBS 109.51 / FGSC 9923 / NRRL Y-1056)
28 reactions and 20 genes.
The model assigns no subsystems; reactions are grouped by the KEGG pathway of their KEGG reaction, so a group may be only a fragment of its pathway. Arrows are two-way because the pipeline did not curate directions.

1. 5-phosphoribosylamine:diphosphate phospho-alpha-D-ribosyltransferase (glutamate-amidating) (MNXR55597_i), EC 2.4.2.14
   H2O + L-glutamine zwitterion + 5-phosphoribosyl diphosphate <=> diphosphate(3-) + 5-phosphonato-D-ribosylaminium(1-) + L-glutamate  (intracellular)
   Genes: ADE4 [AGOS_AGL334W]
   KEGG R01072

2. hydrogen-carbonate:L-glutamine amido-ligase (ADP-forming, carbamate-phosphorylating) (MNXR33037_i), EC 6.3.5.5
   H2O + 2 ATP + L-glutamine zwitterion + bicarbonate <=> 2 H(+) + carbamoyl phosphate(2-) + 2 ADP + L-glutamate + phosphate  (intracellular)
   Genes: CPA2 [AGOS_ABR157W] or URA2 [AGOS_ACR263C] or CPA1 [AGOS_AFR534W]
   KEGG R00575

3. carbamoyl-phosphate:L-aspartate carbamoyltransferase (MNXR856_i), EC 2.1.3.2
   H(+) + N-carbamoyl-L-aspartate(2-) + phosphate <=> carbamoyl phosphate(2-) + L-aspartate(1-)  (intracellular)
   Genes: URA2 [AGOS_ACR263C]
   KEGG R01397

4. IMP:L-aspartate ligase (GDP-forming) (MNXR54990_i), EC 6.3.4.4
   H(+) + IMP(2-) + L-aspartate(1-) + GTP <=> 2 H(+) + GDP(2-) + N(6)-(1,2-dicarboxylatoethyl)-AMP(4-) + phosphate  (intracellular)
   Genes: ADE12 [AGOS_ABL186W]
   KEGG R01135

5. N6-(1,2-dicarboxyethyl)AMP AMP-lyase (fumarate-forming) (MNXR514_i), EC 4.3.2.2
   AMP + fumarate(2-) <=> N(6)-(1,2-dicarboxylatoethyl)-AMP(4-)  (intracellular)
   Genes: ADE13 [AGOS_ABL006C]
   KEGG R01083

6. L-aspartate:L-glutamine amido-ligase (AMP-forming) (MNXR33036_i), EC 6.3.5.4
   H2O + ATP + L-glutamine zwitterion + L-aspartate(1-) <=> H(+) + diphosphate(3-) + AMP + L-asparagine zwitterion + L-glutamate  (intracellular)
   Genes: ASN2 [AGOS_AFR303W] or ASP1 [AGOS_AGR357W]
   KEGG R00578

7. L-Asparagine amidohydrolase (MNXR842_i), EC 3.5.1.1, 3.5.1.38, 3.5.5.4
   NH4(+) + L-aspartate(1-) <=> L-asparagine zwitterion + H2O  (intracellular)
   Genes: ASP1 [AGOS_AGR357W] or ASN2 [AGOS_AFR303W]
   KEGG R00485

8. L-aspartate:ammonia ligase (AMP-forming) (MNXR844_i), EC 6.3.1.1, 6.3.5.4
   H(+) + diphosphate(3-) + AMP + L-asparagine zwitterion <=> NH4(+) + ATP + L-aspartate(1-)  (intracellular)
   Genes: ASN2 [AGOS_AFR303W] or ASP1 [AGOS_AGR357W]
   KEGG R00483

9. L-Aspartate:2-oxoglutarate aminotransferase (MNXR32641_i), EC 2.6.1.1
   oxaloacetate + L-glutamate <=> 2-oxoglutarate + L-aspartate(1-)  (intracellular)
   Genes: AAT1 [AGOS_ABL038W] or AAT2 [AGOS_AFR211C]
   KEGG R00355

10. L-Alanine:2-oxoglutarate aminotransferase (MNXR32635_i), EC 2.6.1.2
   pyruvate + L-glutamate <=> 2-oxoglutarate + L-alanine zwitterion  (intracellular)
   Genes: ALT1 [AGOS_AGR085W]
   KEGG R00258

11. L-Glutamate:NADP+ oxidoreductase (transaminating) (MNXR31609_i), EC 1.4.1.13
   H(+) + 2-oxoglutarate + L-glutamine zwitterion + NADPH <=> NADP(+) + 2 L-glutamate  (intracellular)
   Genes: GLT1 [AGOS_ADR290W] or GDH2 [AGOS_AGL040C]
   KEGG R00114

12. L-glutamate:NAD+ oxidoreductase (transaminating) (MNXR31608_i), EC 1.4.1.14
   H(+) + NADH(2-) + 2-oxoglutarate + L-glutamine zwitterion <=> NAD(+) + 2 L-glutamate  (intracellular)
   Genes: GLT1 [AGOS_ADR290W] or GDH2 [AGOS_AGL040C]
   KEGG R00093

13. L-glutamate:NAD+ oxidoreductase (deaminating) (MNXR32818_i), EC 1.4.1.2, 1.4.1.3, 1.4.1.4
   H2O + NAD(+) + L-glutamate <=> H(+) + NADH(2-) + NH4(+) + 2-oxoglutarate  (intracellular)
   Genes: GDH2 [AGOS_AGL040C] or GLT1 [AGOS_ADR290W]
   KEGG R00243

14. 4-aminobutanoate:2-oxoglutarate aminotransferase (MNXR30569_i), EC 2.6.1.19
   4-oxobutanoate + L-glutamate <=> 4-aminobutanoate + 2-oxoglutarate  (intracellular)
   Genes: UGA1 [AGOS_AGL050C]
   KEGG R01648

15. 4-aminobutyrate transaminase (pyruvate dependent) (MNXR22781_i), EC 2.6.1.-, 2.6.1.96
   4-oxobutanoate + L-alanine zwitterion <=> 4-aminobutanoate + pyruvate  (intracellular)
   Genes: UGA1 [AGOS_AGL050C]
   KEGG R10178

16. L-Alanine:glyoxylate aminotransferase (MNXR574_i), EC 2.6.1.44
   pyruvate + glycine <=> L-alanine zwitterion + glyoxylate  (intracellular)
   Genes: ALT1 [AGOS_AGR085W]
   KEGG R00369

17. L-Alanine:NAD+ oxidoreductase (deaminating) (MNXR621_i), EC 1.4.1.1
   H2O + L-alanine zwitterion + NAD(+) <=> H(+) + NADH(2-) + NH4(+) + pyruvate  (intracellular)
   Genes: ALT1 [AGOS_AGR085W]
   KEGG R00396

18. Succinate-semialdehyde:NAD+ oxidoreductase (MNXR4909_i), EC 1.2.1.16, 1.2.1.24
   2 H(+) + NADH(2-) + succinate(2-) <=> 4-oxobutanoate + H2O + NAD(+)  (intracellular)
   Genes: UGA2 [AGOS_AER007W]
   KEGG R00713

19. (S)-1-pyrroline-5-carboxylate:NAD+ oxidoreductase (MNXR32068_i), EC 1.5.1.-, 1.5.1.12
   2 H2O + (S)-1-pyrroline-5-carboxylate + NAD(+) <=> H(+) + NADH(2-) + L-glutamate  (intracellular)
   Genes: PUT2 [AGOS_AAL071C]
   KEGG R00707

20. L-Glutamate:ammonia ligase (ADP-forming) (MNXR32767_i), EC 6.3.1.2
   H(+) + L-glutamine zwitterion + ADP + phosphate <=> NH4(+) + ATP + L-glutamate  (intracellular)
   Genes: GLN1 [AGOS_ACR182C]
   KEGG R00253

21. (S)-1-pyrroline-5-carboxylate:NADP+ oxidoreductase (MNXR32829_i), EC 1.5.1.12
   2 H2O + (S)-1-pyrroline-5-carboxylate + NADP(+) <=> H(+) + NADPH + L-glutamate  (intracellular)
   Genes: PUT2 [AGOS_AAL071C]
   KEGG R00708

22. L-glutamine:D-fructose-6-phosphate isomerase (deaminating) (MNXR37162_i), EC 2.6.1.16
   L-glutamine zwitterion + beta-D-fructofuranose 6-phosphate(2-) <=> 2-ammonio-2-deoxy-D-glucopyranose 6-phosphate(1-) + L-glutamate  (intracellular)
   Genes: GFA1 [AGOS_ABL036C]
   KEGG R00768

23. L-Glutamine amidohydrolase (MNXR32746_i), EC 1.4.1.13, 1.4.7.1, 3.5.1.2, 3.5.1.38, 4.3.3.6, 6.3.5.4, 6.3.5.5
   H2O + L-glutamine zwitterion <=> NH4(+) + L-glutamate  (intracellular)
   Genes: GLN1 [AGOS_ACR182C]
   KEGG R00256

24. L-Glutamate:NADP+ oxidoreductase (deaminating) (MNXR33333_i), EC 1.4.1.13, 1.4.1.2, 1.4.1.3, 1.4.1.4
   H2O + NADP(+) + L-glutamate <=> H(+) + NH4(+) + 2-oxoglutarate + NADPH  (intracellular)
   Genes: GLT1 [AGOS_ADR290W] or GDH2 [AGOS_AGL040C]
   KEGG R00248

25. Succinate-semialdehyde:NADP+ oxidoreductase (MNXR4910_i), EC 1.2.1.16, 1.2.1.79
   2 H(+) + succinate(2-) + NADPH <=> 4-oxobutanoate + H2O + NADP(+)  (intracellular)
   Genes: UGA2 [AGOS_AER007W]
   KEGG R00714

26. L-alanine:oxaloacetate aminotransferase (MNXR14595_i), EC 2.6.1.12
   pyruvate + L-aspartate(1-) <=> L-alanine zwitterion + oxaloacetate  (intracellular)
   Genes: ALT1 [AGOS_AGR085W]
   KEGG R00400

27. L-Citrulline:L-aspartate ligase (AMP-forming) (MNXR783_i), EC 6.3.4.5
   H(+) + diphosphate(3-) + AMP + (N(omega)-L-arginino)succinate(1-) <=> L-citrulline zwitterion + ATP + L-aspartate(1-)  (intracellular)
   Genes: ARG1 [AGOS_AER230C]
   KEGG R01954

28. 2-(Nomega-L-arginino)succinate arginine-lyase (fumarate-forming) (MNXR782_i), EC 4.3.2.1
   L-argininium(1+) + fumarate(2-) <=> (N(omega)-L-arginino)succinate(1-)  (intracellular)
   Genes: ARG4 [AGOS_AEL019W]
   KEGG R01086